# Chromatin organisation > nucleosome remodeling > SWI/SNF chromatin remodeling complexes > core modules > component SWI3

Organism: Lotus japonicus
Source: MapMan bin assignment (PLAZA 5.0)

Genes assigned to this bin (4):
Lj1g0001950 Lj1g0013977 Lj1g0025049 Lj3g0022498

Identifier: 12.4.1.1.2
Parent bin: Chromatin organisation > nucleosome remodeling > SWI/SNF chromatin remodeling complexes > core modules
